Xylan Metabolism in Actinomadura latina NBRC 106108
Subsystem of EMBL GEMs Actinomadura latina NBRC 106108, a genome-scale metabolic model of Actinomadura latina NBRC 106108. It holds 6 reactions and 3 genes.
The model file names no subsystems; reactions are grouped by the subsystem or pathway that their identifiers have in BiGG, VMH, KEGG or MetaCyc, so a group may be only a fragment of its pathway.

1. Alpha-glucuronidase, de-branching xylan (GLCURS1)
   H2O + Xylan (4 backbone units, 1 glcur side chain) <=> D-Glucuronate + Xylotetraose  (cytosol)

2. Exo-xylosidase (XYLOS1)
   3 H2O + Xylotetraose <=> 4 D-Xylose  (cytosol)
   Genes: WP_067631389.1 or WP_067637227.1

3. Exo-xylosidase (XYLOS2)
   2 H2O + Xylotriose <=> 3 D-Xylose  (cytosol)
   Genes: WP_067631389.1 or WP_067637227.1

4. Exo-xylosidase (XYLOS3)
   H2O + Xylobiose <=> 2 D-Xylose  (cytosol)
   Genes: WP_067631389.1 or WP_067637227.1

5. Xylanase (endo-acting) (extracellular) (XYL2e)
   H2O + Xylan (12 backbone units, 3 glcur side chain) => Xylan (4 backbone units, 1 glcur side chain) + Xylan (8 backbone units, 2 glcur side chain)  (extracellular space)
   Genes: WP_067635215.1

6. Xylanase (endo-acting) (extracellular) (XYLe)
   H2O + Xylan (8 backbone units, 2 glcur side chain) => 2 Xylan (4 backbone units, 1 glcur side chain)  (extracellular space)
   Genes: WP_067635215.1

Genes: WP_067635215.1, WP_067631389.1, WP_067637227.1